A KEGG organism pathway
Organism: Pandoraea faecigallinarum (Prokaryotes > Bacteria > Betaproteobacteria > Pandoraea)
The steps and any description are KEGG's general ones. This genome's genes are matched to them by orthology.

## Reaction sequence 1
1. L-Aspartate => 4-Phospho-L-aspartate. ATP + L-Aspartate <=> ADP + 4-Phospho-L-aspartate (R00480, EC 2.7.2.4). Catalysed by aspartate kinase: AB870_20195.
2. 4-Phospho-L-aspartate => L-Aspartate 4-semialdehyde. L-Aspartate 4-semialdehyde + Orthophosphate + NADP+ <=> 4-Phospho-L-aspartate + NADPH + H+ (R02291, EC 1.2.1.11). Catalysed by aspartate-semialdehyde dehydrogenase: AB870_20020.
3. L-Aspartate 4-semialdehyde <=> L-Homoserine. L-Homoserine + NAD+ <=> L-Aspartate 4-semialdehyde + NADH + H+ (R01773, EC 1.1.1.3). Catalysed by homoserine dehydrogenase: AB870_21280. Alternatively: L-Homoserine + NADP+ <=> L-Aspartate 4-semialdehyde + NADPH + H+ (R01775, EC 1.1.1.3). Catalysed by homoserine dehydrogenase: AB870_21280.
4. L-Homoserine => O-Phospho-L-homoserine. ATP + L-Homoserine <=> ADP + O-Phospho-L-homoserine (R01771, EC 2.7.1.39). Catalysed by homoserine kinase type II: AB870_02970.
5. O-Phospho-L-homoserine => L-Threonine. O-Phospho-L-homoserine + H2O <=> L-Threonine + Orthophosphate (R01466, EC 4.2.3.1). Catalysed by threonine synthase: AB870_13900, AB870_21285.

## Reaction sequence 2
1. 3-Phospho-D-glycerate <=> 3-Phosphonooxypyruvate. 3-Phospho-D-glycerate + NAD+ <=> 3-Phosphonooxypyruvate + NADH + H+ (R01513, EC 1.1.1.95). Catalysed by D-3-phosphoglycerate dehydrogenase / 2-oxoglutarate reductase: AB870_12070.
2. 3-Phosphonooxypyruvate <=> O-Phospho-L-serine. O-Phospho-L-serine + 2-Oxoglutarate <=> 3-Phosphonooxypyruvate + L-Glutamate (R04173, EC 2.6.1.52). Catalysed by phosphoserine aminotransferase: AB870_17365.
3. O-Phospho-L-serine => L-Serine. O-Phospho-L-serine + H2O <=> L-Serine + Orthophosphate (R00582, EC 3.1.3.3). Catalysed by phosphoserine phosphatase: AB870_01195.

## Reaction sequence 3
1. Glycine + Lipoylprotein <=> [Protein]-S8-aminomethyldihydrolipoyllysine + CO2 (R03425, EC 1.4.4.2). Catalysed by glycine cleavage system P protein (glycine dehydrogenase): AB870_10680.
2. [Protein]-S8-aminomethyldihydrolipoyllysine + Tetrahydrofolate <=> Dihydrolipoylprotein + 5,10-Methylenetetrahydrofolate + Ammonia (R04125, EC 2.1.2.10). Catalysed by glycine cleavage system T protein (aminomethyltransferase): AB870_10690.
3. Dihydrolipoylprotein => Lipoylprotein. Dihydrolipoylprotein + NAD+ <=> Lipoylprotein + NADH + H+ (R03815, EC 1.8.1.4). Catalysed by dihydrolipoyl dehydrogenase: AB870_01425, AB870_20515.
4. From the substrate of step 2: Glycine + Tetrahydrofolate => Ammonia + 5,10-Methylenetetrahydrofolate. Glycine + Tetrahydrofolate + NAD+ <=> 5,10-Methylenetetrahydrofolate + Ammonia + CO2 + NADH + H+ (R01221, EC 1.4.1.27). Catalysed by glycine cleavage system P protein (glycine dehydrogenase): AB870_10680; dihydrolipoyl dehydrogenase: AB870_01425, AB870_20515; glycine cleavage system T protein (aminomethyltransferase): AB870_10690; glycine cleavage system H protein: AB870_10685.

## Further reactions
  Glycine <=> L-Serine. 5,10-Methylenetetrahydrofolate + Glycine + H2O <=> Tetrahydrofolate + L-Serine (R00945, EC 2.1.2.1). Catalysed by glycine hydroxymethyltransferase: glyA (AB870_04200).
  L-Serine => Pyruvate. L-Serine <=> Pyruvate + Ammonia (R00220, EC 4.3.1.17, 4.3.1.19). Catalysed by L-serine dehydratase: AB870_10675; threonine dehydratase: AB870_01170, AB870_15295, AB870_22890.
  L-Threonine <=> Glycine. L-Threonine <=> Glycine + Acetaldehyde (R00751, EC 4.1.2.48). Catalysed by threonine aldolase: AB870_03015.
  Glycine => Glyoxylate. Glycine + H2O + Oxygen <=> Glyoxylate + Ammonia + Hydrogen peroxide (R00366, EC 1.4.3.3). Catalysed by D-amino-acid oxidase: AB870_13905.
  Glycine <=> L-2-Amino-3-oxobutanoic acid. Acetyl-CoA + Glycine <=> CoA + L-2-Amino-3-oxobutanoic acid (R00371, EC 2.3.1.29). Catalysed by glycine C-acetyltransferase: AB870_07880.
  Aminoacetone => Methylglyoxal. Aminoacetone + H2O + Oxygen <=> Methylglyoxal + Ammonia + Hydrogen peroxide (R02529, EC 1.4.3.4). Catalysed by monoamine oxidase: AB870_18685.
  Glycine <=> Glyoxylate. Glycine + 2-Oxoglutarate <=> Glyoxylate + L-Glutamate (R00372, EC 2.6.1.44). Catalysed by alanine-glyoxylate transaminase / serine-glyoxylate transaminase / serine-pyruvate transaminase: AB870_04535.
  Glycine <=> L-Allothreonine. L-Allothreonine <=> Glycine + Acetaldehyde (R06171, EC 4.1.2.48). Catalysed by threonine aldolase: AB870_03015.
  L-Threonine => 2-Oxobutanoate. L-Threonine <=> 2-Oxobutanoate + Ammonia (R00996, EC 4.3.1.19). Catalysed by threonine dehydratase: AB870_01170, AB870_15295, AB870_22890.
  L-Serine <=> Hydroxypyruvate. L-Serine + Pyruvate <=> Hydroxypyruvate + L-Alanine (R00585, EC 2.6.1.51). Catalysed by alanine-glyoxylate transaminase / serine-glyoxylate transaminase / serine-pyruvate transaminase: AB870_04535.
  L-Serine <=> Glycine. L-Serine + Glyoxylate <=> Hydroxypyruvate + Glycine (R00588, EC 2.6.1.45). Catalysed by alanine-glyoxylate transaminase / serine-glyoxylate transaminase / serine-pyruvate transaminase: AB870_04535.
  L-Serine => Phosphatidylserine. CDP-diacylglycerol + L-Serine <=> CMP + Phosphatidylserine (R01800, EC 2.7.8.8). Catalysed by CDP-diacylglycerol---serine O-phosphatidyltransferase: AB870_01910.
  L-Serine => L-Tryptophan. L-Serine + Indoleglycerol phosphate <=> L-Tryptophan + D-Glyceraldehyde 3-phosphate + H2O (R02722, EC 4.2.1.20). Catalysed by tryptophan synthase alpha chain: AB870_20050; tryptophan synthase beta chain: AB870_20040.
  D-Glycerate <=> Hydroxypyruvate. D-Glycerate + NAD+ <=> Hydroxypyruvate + NADH + H+ (R01388, EC 1.1.1.81). Catalysed by glyoxylate/hydroxypyruvate/2-ketogluconate reductase: AB870_07205, AB870_15560; glyoxylate/hydroxypyruvate reductase: AB870_13295, AB870_14620.
  D-Glycerate <=> Hydroxypyruvate. D-Glycerate + NADP+ <=> Hydroxypyruvate + NADPH + H+ (R01392, EC 1.1.1.79, 1.1.1.81). Catalysed by glyoxylate/hydroxypyruvate/2-ketogluconate reductase: AB870_07205, AB870_15560; glyoxylate/hydroxypyruvate reductase: AB870_13295, AB870_14620.
  D-Glycerate => 2-Phospho-D-glycerate. D-Glycerate + ATP <=> 2-Phospho-D-glycerate + ADP (R08572, EC 2.7.1.165). Catalysed by glycerate 2-kinase: AB870_02380.
  2-Phospho-D-glycerate <=> 3-Phospho-D-glycerate (R01518, EC 5.4.2.11). Catalysed by 2,3-bisphosphoglycerate-dependent phosphoglycerate mutase: gpmA (AB870_13830); 2,3-bisphosphoglycerate-dependent phosphoglycerate mutase: AB870_15530.

## Compounds on the reference map, across all species
CO2; Ammonia; Pyruvate; Glycine; Glyoxylate; L-Aspartate; L-Serine; L-Tryptophan; L-Cysteine; Tetrahydrofolate; 2-Oxobutanoate; Choline; 5,10-Methylenetetrahydrofolate; Hydroxypyruvate; L-Threonine; 3-Phospho-D-glycerate; Sarcosine; D-Glycerate; L-Homoserine; Creatine; 5-Aminolevulinate; L-Aspartate 4-semialdehyde; Methylglyoxal; Betaine aldehyde; Guanidinoacetate; 2-Phospho-D-glycerate; Betaine; D-Serine; 1,3-Diaminopropane; O-Phospho-L-serine; N,N-Dimethylglycine; O-Phospho-L-homoserine; [Protein]-S8-aminomethyldihydrolipoyllysine; Aminoacetone; Lipoylprotein; L-Cystathionine; Phosphatidylserine; Dihydrolipoylprotein; 4-Phospho-L-aspartate; (R)-1-Aminopropan-2-ol; 3-Phosphonooxypyruvate; L-2,4-Diaminobutanoate; L-2-Amino-3-oxobutanoic acid; L-Allothreonine; Ectoine; N(gamma)-Acetyldiaminobutyrate; 5-Hydroxyectoine; N(alpha)-Acetyl-L-2,4-diaminobutyrate

The pathway described above: Glycine, serine and threonine metabolism - Pandoraea faecigallinarum
KEGG pathway pfg00260
Class: Metabolism > Amino acid metabolism

Serine is derived from 3-phospho-D-glycerate, an intermediate of glycolysis, and glycine is derived from serine. Threonine is an essential amino acid, which animals cannot synthesize. In bacteria and plants, threonine is derived from aspartate.

## Modules complete in this genome
  Serine biosynthesis, glycerate-3P => serine (M00020)
  Threonine biosynthesis, aspartate => homoserine => threonine (M00018)
  Glycine cleavage system (M00621)

## Related pathways
  Glycolysis / Gluconeogenesis; Citrate cycle (TCA cycle); Purine metabolism; Alanine, aspartate and glutamate metabolism; Cysteine and methionine metabolism; Valine, leucine and isoleucine biosynthesis; Lysine biosynthesis; Arginine and proline metabolism; Cyanoamino acid metabolism; D-Amino acid metabolism; Glycerophospholipid metabolism; Pyruvate metabolism; Glyoxylate and dicarboxylate metabolism; Propanoate metabolism; Methane metabolism; Porphyrin metabolism; Sulfur metabolism
